Organism: Phyllostachys edulis
Source: MapMan bin assignment (PLAZA 5.0)

Genes assigned to this bin (1):
- PH02Gene27386

MapMan bin: Protein modification > glycosylation > N-linked glycosylation > dolichol-phosphate-linked oligosaccharide precursor assembly > alpha-1,3-mannosyltransferase (ALG3)
Identifier: 18.1.1.4.7
Parent bin: Protein modification > glycosylation > N-linked glycosylation > dolichol-phosphate-linked oligosaccharide precursor assembly
